citrulline degradation

Organism: Brachypodium distachyon
Source: BrachyCyc Gramene table (computationally predicted pathway/genome database)

Identifier: CITRULLINE-DEG-PWY
Pathway class: Other Amino Acid Degradation
Evidence in the reference record: computational

Summary (from the reference record of this pathway):
General background: The citrulline degradation pathway is widely distributed among prokaryotic organisms but occurs also in eukaryotic organisms, often associated with the degradation of arginine into citrulline (e.g. arginine degradation VI (arginase 2 pathway)). About the pathway: The enzymes of this pathway, as well as arginine deiminase, have also been found in Arabidopsis thaliana, and it was shown that Arabidopsis chloroplasts can metabolize arginine and citrulline all the way to CO2. However, since Arabidopsis rarely encounters exogenous citrulline, it is thought that in this organism the pathway may serve as a means for extracting nitrogen from endogenous sources [PMID 8278506]. Organisms that employ this pathway use the enzyme ornithine carbamoyltransferase to convert L-citrulline to L-ornithine and carbamoyl-phosphate. The latter is then broken into ammonia and CO2 in an ATP-forming reaction, catalyzed by the enzyme carbamate kinase. The ornithine carbamoyltransferase (OTC) has been identified from a T-DNA-tagged mutant of Arabidopsis and has been shown to be encoded by a gene that overlaps with another, unrelated gene (AUL1), one of the rare cases of gene convergence observed in Arabidopsis [PMID 10561504]. Ornithine carbamoyltransferase has also been cloned from other plant sources such as Pisum sativum [PMID 8914525] and Canavalia lineata [PMID 10987149] [PMID 11575720].

Reactions in order:
1. ammonium + hydrogen carbonate + ATP <=> carbamoyl phosphate + ADP + H2O + H+ (EC 2.7.2.2; CARBAMATE-KINASE-RXN)
   enzyme: acetylglutamate kinase activity, encoded by BRADI3G50660
   enzyme: ORF, encoded by BRADI1G44200
   enzyme: unnamed (annotated "arginine metabolic process"), encoded by BRADI5G26490
2. L-ornithine + carbamoyl phosphate <=> H+ + L-citrulline + phosphate (EC 2.1.3.3; ORNCARBAMTRANSFER-RXN)
   enzyme: carboxyl- or carbamoyltransferase activity, encoded by BRADI3G18990, BRADI3G52727

Genes (5): BRADI3G50660, BRADI1G44200, BRADI5G26490, BRADI3G18990, BRADI3G52727
